Carbohydrate-active enzymes of one genome, by CAZy family (locus or protein name [GenBank protein]).
Glycoside Hydrolases (GH) in 102 proteins; GlycosylTransferases (GT) in 51 proteins; Polysaccharide Lyases (PL) in 1 proteins; Carbohydrate Esterases (CE) in 6 proteins; Carbohydrate-Binding Modules (CBM) in 27 proteins

GH1
  Asera_31640 [BCJ29056.1]
  Asera_39560 [BCJ29848.1]
GH2
  Asera_55760 [BCJ31468.1]
  Asera_47810 (Lacz_3) [BCJ30673.1]
GH2+CBMnc+GH2
  Asera_36570 (Lacz_2) [BCJ29549.1]
GH3
  Asera_54730 [BCJ31365.1]
  Asera_04660 [BCJ26358.1]
  Asera_04280 [BCJ26320.1]
  Asera_04510 [BCJ26343.1]
  Asera_07730 [BCJ26665.1]
  Asera_42450 [BCJ30137.1]
  Asera_63070 [BCJ32199.1]
  Asera_53470 [BCJ31239.1]
  Asera_42660 [BCJ30158.1]
  Asera_35240 [BCJ29416.1]
GH4
  Asera_63250 (CelF) [BCJ32217.1]
GH5
  Asera_31630 [BCJ29055.1]
GH13
  Asera_31830 (AglA) [BCJ29075.1]
  Asera_53490 (GlgE) [BCJ31241.1]
  Asera_62490 (TreY) [BCJ32141.1]
  Asera_53500 (TreS) [BCJ31242.1]
GH15
  Asera_55200 (OtsB) [BCJ31412.1]
  Asera_07800 [BCJ26672.1]
  Asera_19710 [BCJ27863.1]
  Asera_27190 [BCJ28611.1]
  Asera_30140 [BCJ28906.1]
  Asera_58160 [BCJ31708.1]
GH16
  Asera_01690 [BCJ26061.1]
GH16+CBM6
  Asera_02370 [BCJ26129.1]
GH18
  Asera_38310 [BCJ29723.1]
  Asera_42270 [BCJ30119.1]
  Asera_56680 [BCJ31560.1]
  Asera_18130 (fragment) [BCJ27705.1]
  Asera_19670 (fragment) [BCJ27859.1]
GH18+CBM16
  Asera_53310 [BCJ31223.1]
GH18+CBM5+GH18
  Asera_18120 (fragment) [BCJ27704.1]
GH20
  Asera_31660 [BCJ29058.1]
  Asera_47780 [BCJ30670.1]
GH25
  Asera_56020 [BCJ31494.1]
  Asera_51160 [BCJ31008.1]
  Asera_30410 [BCJ28933.1]
  Asera_42490 [BCJ30141.1]
GH26
  Asera_25580 [BCJ28450.1]
  Asera_63710 [BCJ32263.1]
  Asera_40060 [BCJ29898.1]
  Asera_02260 [BCJ26118.1]
GH27
  Asera_61100 [BCJ32002.1]
  Asera_35270 [BCJ29419.1]
GH27+CBM108
  Asera_49490 [BCJ30841.1]
GH27+CBM51
  Asera_24450 [BCJ28337.1]
GH29
  Asera_34360 [BCJ29328.1]
  Asera_54180 [BCJ31310.1]
GH31
  Asera_63080 (fragment) [BCJ32200.1]
  Asera_49650 [BCJ30857.1]
GH35+CBM51
  Asera_28730 (Lacz_1) [BCJ28765.1]
GH36
  Asera_13480 (GalA) [BCJ27240.1]
  Asera_18540 [BCJ27746.1]
GH38
  Asera_47470 [BCJ30639.1]
GH42
  Asera_15680 [BCJ27460.1]
GH43
  Asera_01400 (fragment) [BCJ26032.1]
  Asera_01390 (fragment) [BCJ26031.1]
GH63
  Asera_44500 [BCJ30342.1]
GH64
  Asera_34040 [BCJ29296.1]
GH65
  Asera_45200 [BCJ30412.1]
  Asera_27900 [BCJ28682.1]
GH71
  Asera_32660 [BCJ29158.1]
GH76
  Asera_26230 [BCJ28515.1]
  Asera_42380 [BCJ30130.1]
GH77
  Asera_36650 (MalQ) [BCJ29557.1]
GH78
  Asera_44410 [BCJ30333.1]
  Asera_44440 [BCJ30336.1]
GH84
  Asera_49480 [BCJ30840.1]
GH89
  Asera_50420 [BCJ30934.1]
GH89+CBM108
  Asera_45300 [BCJ30422.1]
GH89+CBM108+CBM32
  Asera_62590 [BCJ32151.1]
GH92
  Asera_40050 [BCJ29897.1]
  Asera_33370 [BCJ29229.1]
GH106
  Asera_44390 [BCJ30331.1]
GH116
  Asera_48440 [BCJ30736.1]
GH123
  Asera_42790 [BCJ30171.1]
GH154
  Asera_65840 [BCJ32476.1]
GH171
  Asera_04270 [BCJ26319.1]
  Asera_38600 [BCJ29752.1]
GH172
  Asera_41910 [BCJ30083.1]
GH176
  Asera_62820 [BCJ32174.1]
GH183
  Asera_55670 [BCJ31459.1]
GH184
  Asera_34330 [BCJ29325.1]
  Asera_05900 [BCJ26482.1]
  Asera_60800 [BCJ31972.1]
GHnc
  Asera_57320 [BCJ31624.1]
  Asera_18100 [BCJ27702.1]
  Asera_47480 [BCJ30640.1]
  Asera_57350 [BCJ31627.1]
  Asera_57340 [BCJ31626.1]
  Asera_44210 [BCJ30313.1]
  Asera_27070 [BCJ28599.1]
GHnc+CBM50
  Asera_61910 [BCJ32083.1]
GT1
  Asera_34090 [BCJ29301.1]
  Asera_14410 (fragment) [BCJ27333.1]
  Asera_55710 [BCJ31463.1]
  Asera_08380 [BCJ26730.1]
GT2
  Asera_64420 [BCJ32334.1]
  Asera_40070 (NodC) [BCJ29899.1]
  Asera_43790 [BCJ30271.1]
  Asera_36260 [BCJ29518.1]
  Asera_25540 [BCJ28446.1]
  Asera_56670 [BCJ31559.1]
  Asera_02400 [BCJ26132.1]
  Asera_25550 [BCJ28447.1]
  Asera_10760 [BCJ26968.1]
  Asera_63670 [BCJ32259.1]
  Asera_55000 [BCJ31392.1]
  Asera_27700 [BCJ28662.1]
  Asera_36250 [BCJ29517.1]
  Asera_25560 [BCJ28448.1]
  Asera_24810 [BCJ28373.1]
GT4
  Asera_56700 [BCJ31562.1]
  Asera_44030 [BCJ30295.1]
  Asera_24950 [BCJ28387.1]
  Asera_53300 [BCJ31222.1]
  Asera_56630 [BCJ31555.1]
  Asera_23610 [BCJ28253.1]
  Asera_12800 [BCJ27172.1]
  Asera_50690 [BCJ30961.1]
  Asera_18360 (MshA) [BCJ27728.1]
  Asera_47250 [BCJ30617.1]
  Asera_36240 [BCJ29516.1]
  Asera_32640 [BCJ29156.1]
GT20
  Asera_55190 (OtsA) [BCJ31411.1]
GT26
  Asera_02380 [BCJ26130.1]
  Asera_63620 [BCJ32254.1]
  Asera_17110 (WecG) [BCJ27603.1]
GT28
  Asera_36510 [BCJ29543.1]
  Asera_50200 (Murg_1) [BCJ30912.1]
  Asera_58760 (Murg_2) [BCJ31768.1]
  Asera_30820 [BCJ28974.1]
GT35
  Asera_53420 [BCJ31234.1]
GT39
  Asera_02730 [BCJ26165.1]
GT51
  Asera_54850 (PbP) [BCJ31377.1]
  Asera_47830 [BCJ30675.1]
  Asera_61940 [BCJ32086.1]
  Asera_16900 [BCJ27582.1]
  Asera_11310 [BCJ27023.1]
GT51+GT51
  Asera_11250 (Pona1) [BCJ27017.1]
GT101
  Asera_63720 [BCJ32264.1]
GT119
  Asera_50210 (FtsW) [BCJ30913.1]
  Asera_12410 [BCJ27133.1]
GTnc
  Asera_52400 [BCJ31132.1]
PL8
  Asera_63340 [BCJ32226.1]
CE4
  Asera_15970 [BCJ27489.1]
CE7
  Asera_62300 (AxeA) [BCJ32122.1]
CE9
  Asera_49680 (Naga_2) [BCJ30860.1]
  Asera_04710 (Naga_1) [BCJ26363.1]
CE14
  Asera_23270 (MshB) [BCJ28219.1]
  Asera_01430 (McA) [BCJ26035.1]
CBM2
  Asera_17820 [BCJ27674.1]
CBM13
  Asera_07350 [BCJ26627.1]
  Asera_29610 [BCJ28853.1]
CBM32
  Asera_26440 [BCJ28536.1]
CBM32+GH92+CBMnc
  Asera_60490 [BCJ31941.1]
CBM35
  Asera_33310 [BCJ29223.1]
CBM48+GH13
  Asera_62480 (GlgX) [BCJ32140.1]
  Asera_53380 [BCJ31230.1]
  Asera_30260 [BCJ28918.1]
  Asera_53570 (GlgB) [BCJ31249.1]
CBM50
  Asera_33480 [BCJ29240.1]
CBM108
  Asera_47640 [BCJ30656.1]
  Asera_35130 [BCJ29405.1]
  Asera_27010 [BCJ28593.1]
  Asera_58960 [BCJ31788.1]

Name of this entry: Actinocatenispora sera NBRC 101916.